# Fructose and mannose metabolism - Helicobacter heilmannii
KEGG pathway hhm00051
Organism: Helicobacter heilmannii (Prokaryotes > Bacteria > Campylobacterota > Helicobacter)
Genes are placed on KEGG's reference pathway by orthology. The organism may not use every step.
Class: Metabolism > Carbohydrate metabolism

## GDP-L-Fuc biosynthesis, GDP-Man => GDP-L-Fuc (module M01016, complete in this genome)
(1) GDP-mannose => GDP-4-dehydro-6-deoxy-D-mannose. GDP-mannose <=> GDP-4-dehydro-6-deoxy-D-mannose + H2O (R00888, EC 4.2.1.47). Catalysed by GDPmannose 4,6-dehydratase: BN341_5050.
(2) GDP-4-dehydro-6-deoxy-D-mannose => GDP-L-fucose. GDP-L-fucose + NADP+ <=> GDP-4-dehydro-6-deoxy-D-mannose + NADPH + H+ (R05692, EC 1.1.1.271). Catalysed by GDP-L-fucose synthase: BN341_16380.

## GDP-Man biosynthesis, Man => GDP-Man (module M01015, partly present)
(1) D-Mannose => D-Mannose 6-phosphate. Reaction R01326. No gene is listed for this step.
(2) D-Mannose 6-phosphate <=> D-Mannose 1-phosphate (R01818, EC 5.4.2.8). Catalysed by phosphomannomutase / phosphoglucomutase: BN341_790.
(3) D-Mannose 1-phosphate => GDP-mannose. GTP + D-Mannose 1-phosphate <=> Diphosphate + GDP-mannose (R00885, EC 2.7.7.13). Catalysed by mannose-1-phosphate guanylyltransferase: BN341_5060.

## Further reactions
* D-Fructose 1,6-bisphosphate => D-Fructose 6-phosphate. D-Fructose 1,6-bisphosphate + H2O <=> D-Fructose 6-phosphate + Orthophosphate (R00762, EC 3.1.3.11). Catalysed by fructose-1,6-bisphosphatase I: BN341_17240.
* D-Fructose 1,6-bisphosphate <=> D-Glyceraldehyde 3-phosphate. D-Fructose 1,6-bisphosphate <=> Glycerone phosphate + D-Glyceraldehyde 3-phosphate (R01068, EC 4.1.2.13). Catalysed by fructose-bisphosphate aldolase, class II: BN341_9650.
* D-Glyceraldehyde 3-phosphate <=> Glycerone phosphate (R01015, EC 5.3.1.1). Catalysed by triosephosphate isomerase (TIM): BN341_10010.
* D-Fructose 1-phosphate <=> Glycerone phosphate + D-Glyceraldehyde (R02568, EC 4.1.2.13). Catalysed by fructose-bisphosphate aldolase, class II: BN341_9650.
* L-Fuculose 1-phosphate => (S)-Lactaldehyde + Glycerone phosphate. L-Fuculose 1-phosphate <=> Glycerone phosphate + (S)-Lactaldehyde (R02262, EC 4.1.2.17). Catalysed by L-fuculose-phosphate aldolase: BN341_9490.

## Other genes on the map
* BN341_15720: Ribose 5-phosphate isomerase

## Modules complete in this genome
* GDP-L-Fuc biosynthesis, GDP-Man => GDP-L-Fuc (M01016)
